Peptidoglycan biosynthesis in Pseudomonas saudiphocaensis

Class: Cell wall biogenesis. Proteins placed by automatic annotation (unreviewed entries).

Member: D-alanine--D-alanine ligase (EC 6.3.2.4). Genes: ddl (BN1079_03197, A0A078M194)
  2 D-alanine + ATP = D-alanyl-D-alanine + ADP + phosphate + H(+) [RHEA:11224]
Member: UDP-N-acetylmuramate dehydrogenase (EC 1.3.1.98). Genes: murB (BN1079_00110, A0A078LSM0)
  UDP-N-acetyl-alpha-D-muramate + NADP(+) = UDP-N-acetyl-3-O-(1-carboxyvinyl)-alpha-D-glucosamine + NADPH + H(+) [RHEA:12248]
Member: glutamate racemase (EC 5.1.1.3). Genes: murI (BN1079_00016, A0A078LNP7)
  L-glutamate = D-glutamate [RHEA:12813]
Member: UDP-N-acetylmuramoyl-L-alanine--D-glutamate ligase (EC 6.3.2.9). Genes: murD (BN1079_03193, A0A078LZP2)
  UDP-N-acetyl-alpha-D-muramoyl-L-alanine + D-glutamate + ATP = UDP-N-acetyl-alpha-D-muramoyl-L-alanyl-D-glutamate + ADP + phosphate + H(+) [RHEA:16429]
Member: UDP-N-acetylglucosamine 1-carboxyvinyltransferase (EC 2.5.1.7). Genes: murA (BN1079_01638, A0A078LVJ3)
  phosphoenolpyruvate + UDP-N-acetyl-alpha-D-glucosamine = UDP-N-acetyl-3-O-(1-carboxyvinyl)-alpha-D-glucosamine + phosphate [RHEA:18681]
Member: UDP-N-acetylmuramate--L-alanine ligase (EC 6.3.2.8). Genes: murC (BN1079_03196, A0A078LX49)
  UDP-N-acetyl-alpha-D-muramate + L-alanine + ATP = UDP-N-acetyl-alpha-D-muramoyl-L-alanine + ADP + phosphate + H(+) [RHEA:23372]
Member: UDP-N-acetylmuramoyl-L-alanyl-D-glutamate--2,6-diaminopimelate ligase (EC 6.3.2.13). Genes: murE (BN1079_03190, A0A078LXA4)
  UDP-N-acetyl-alpha-D-muramoyl-L-alanyl-D-glutamate + meso-2,6-diaminopimelate + ATP = UDP-N-acetyl-alpha-D-muramoyl-L-alanyl-gamma-D-glutamyl-meso-2,6-diaminopimelate + ADP + phosphate + H(+) [RHEA:23676]
Member: peptidoglycan glycosyltransferase (EC 2.4.99.28). Genes: rodA (BN1079_01898, A0A078LTK2), ftsW (BN1079_03194, A0A078LTV8), ponA (BN1079_02880, A0A078LWB5), mtgA (BN1079_02097, A0A078LWU4), mrcB (BN1079_03225, A0A078LZT0)
  [GlcNAc-(1->4)-Mur2Ac(oyl-L-Ala-gamma-D-Glu-L-Lys-D-Ala-D-Ala)](n)-di-trans,octa-cis-undecaprenyl diphosphate + beta-D-GlcNAc-(1->4)-Mur2Ac(oyl-L-Ala-gamma-D-Glu-L-Lys-D-Ala-D-Ala)-di-trans,octa-cis-undecaprenyl diphosphate = [GlcNAc-(1->4)-Mur2Ac(oyl-L-Ala-gamma-D-Glu-L-Lys-D-Ala-D-Ala)](n+1)-di-trans,octa-cis-undecaprenyl diphosphate + di-trans,octa-cis-undecaprenyl diphosphate + H(+) [RHEA:23708]
Member: UDP-N-acetylmuramoyl-tripeptide--D-alanyl-D-alanine ligase (EC 6.3.2.10). Genes: murF (BN1079_03191, A0A078LX44)
  D-alanyl-D-alanine + UDP-N-acetyl-alpha-D-muramoyl-L-alanyl-gamma-D-glutamyl-meso-2,6-diaminopimelate + ATP = UDP-N-acetyl-alpha-D-muramoyl-L-alanyl-gamma-D-glutamyl-meso-2,6-diaminopimeloyl-D-alanyl-D-alanine + ADP + phosphate + H(+) [RHEA:28374]
Member: phospho-N-acetylmuramoyl-pentapeptide-transferase (EC 2.7.8.13). Genes: mraY (BN1079_03192, A0A078M189)
  UDP-N-acetyl-alpha-D-muramoyl-L-alanyl-gamma-D-glutamyl-meso-2,6-diaminopimeloyl-D-alanyl-D-alanine + di-trans,octa-cis-undecaprenyl phosphate = di-trans,octa-cis-undecaprenyl diphospho-N-acetyl-alpha-D-muramoyl-L-alanyl-D-glutamyl-meso-2,6-diaminopimeloyl-D-alanyl-D-alanine + UMP [RHEA:28386]
Member: undecaprenyldiphospho-muramoylpentapeptide beta-N-acetylglucosaminyltransferase (EC 2.4.1.227). Genes: murG (BN1079_03195, A0A078LXA9)
  di-trans,octa-cis-undecaprenyl diphospho-N-acetyl-alpha-D-muramoyl-L-alanyl-D-glutamyl-meso-2,6-diaminopimeloyl-D-alanyl-D-alanine + UDP-N-acetyl-alpha-D-glucosamine = di-trans,octa-cis-undecaprenyl diphospho-[N-acetyl-alpha-D-glucosaminyl-(1->4)]-N-acetyl-alpha-D-muramoyl-L-alanyl-D-glutamyl-meso-2,6-diaminopimeloyl-D-alanyl-D-alanine + UDP + H(+) [RHEA:31227]
Other members. Genes: BN1079_00924 (A0A078LRA5), BN1079_00342 (A0A078LRR7), ftsI (BN1079_03189, A0A078LTV2), BN1079_02265 (A0A078LUL6), dacA (BN1079_01895, A0A078LW96), mrdA-2 (BN1079_01899, A0A078LXF3), murJ (BN1079_03085, A0A078M103), BN1079_03270 (A0A078M1J2)
